# Photosynthesis > calvin cycle > ribulose-1,5-bisphosphat carboxylase/oxygenase (RuBisCo) activity

Organism: Aegilops tauschii
Source: MapMan bin assignment (PLAZA 5.0)

Photosynthesis > calvin cycle > ribulose-1,5-bisphosphat carboxylase/oxygenase (RuBisCo) activity > RuBisCo heterodimer (3):
- AET2Gv20124700
- AET5Gv20416000
- AET5Gv20416100

Photosynthesis > calvin cycle > ribulose-1,5-bisphosphat carboxylase/oxygenase (RuBisCo) activity > RuBisCo assembly (13):
- AET6Gv20064600
- AET7Gv20079800
- AET5Gv20519600
- AET7Gv20845600
- AET4Gv20857100
- AET2Gv20708400
- AET7Gv20450400
- AET5Gv21063700
- AET1Gv20540900
- AET2Gv20083000
- AET5Gv21215400
- AET7Gv20423100
- AET6Gv20015200

Photosynthesis > calvin cycle > ribulose-1,5-bisphosphat carboxylase/oxygenase (RuBisCo) activity > RuBisCo regulation (4):
AET5Gv20555600, AET7Gv20854400, AET1Gv20322900, AET4Gv20276400

Identifier: 1.2.1
Parent bin: Photosynthesis > calvin cycle
Child terms with annotated genes: Photosynthesis > calvin cycle > ribulose-1,5-bisphosphat carboxylase/oxygenase (RuBisCo) activity > RuBisCo heterodimer (3); Photosynthesis > calvin cycle > ribulose-1,5-bisphosphat carboxylase/oxygenase (RuBisCo) activity > RuBisCo assembly (13); Photosynthesis > calvin cycle > ribulose-1,5-bisphosphat carboxylase/oxygenase (RuBisCo) activity > RuBisCo regulation (4)
